EMBL GEMs Aquimarina pacifica SW150: Amino acids and related molecules
Organism: Aquimarina pacifica SW150
10 reactions and 6 genes.
The model file names no subsystems; reactions are grouped by the subsystem or pathway that their identifiers have in BiGG, VMH, KEGG or MetaCyc, so a group may be only a fragment of its pathway.

1. Dihydroxy acid dehydratase  2 3 dihydroxy 3 methylpentanoate
   (R)-2,3-Dihydroxy-3-methylpentanoate -> H2O + R 2 Oxo 3 methylpentanoate  (cytosol)

2. Isoleucine dehydrogenase, EC 1.4.1.20, 1.4.1.9
   H2O + L-Isoleucine + Nicotinamide adenine dinucleotide <-> H+ + Nicotinamide adenine dinucleotide - reduced + Ammonium + R 2 Oxo 3 methylpentanoate  (cytosol)
   Genes: WP_025743619.1

3. Imidazole glycerol 3 phosphate synthase, EC 2.4.2.-, 4.1.3.-, 4.3.2.
   L-Glutamine + 5-[(5-phospho-1-deoxyribulos-1-ylamino)methylideneamino]-1-(5-phosphoribosyl)imidazole-4-carboxamide -> 5-Amino-1-(5-Phospho-D-ribosyl)imidazole-4-carboxamide + D-erythro-1-(Imidazol-4-yl)glycerol 3-phosphate + L-Glutamate + 2 H+  (cytosol)
   Genes: WP_025742071.1

4. Imidazolonepropionase, EC 3.5.2, 3.5.2.7
   H2O + 4-Imidazolone-5-propanoate -> N-Formimidoyl-L-glutamate  (cytosol)
   Genes: WP_025739427.1

5. Methylmalonate semialdehyde dehydrogenase  acylating
   Coenzyme A + Nicotinamide adenine dinucleotide + S Methylmalonate semialdehyde -> CO2 + Nicotinamide adenine dinucleotide - reduced + Propanoyl-CoA  (cytosol)

6. Phosphoribosyl AMP cyclohydrolase, EC 3.5.4.19
   H+ + H2O + 1-(5-Phosphoribosyl)-AMP -> 1-(5-Phosphoribosyl)-5-[(5-phosphoribosylamino)methylideneamino]imidazole-4-carboxamide  (cytosol)
   Genes: WP_025742072.1

7. O succinylhomoserine lyase  methanethiol, EC 4.2.99.9
   O-Succinyl-L-homoserine + Methanethiol -> H+ + L-Methionine + Succinate  (cytosol)

8. L methionine S oxide reductase  H2O2
   Hydrogen peroxide + L-Methionine -> H2O + L Methionine S oxide  (cytosol)
   Genes: WP_025742045.1

9. L methionine S oxide reductase  trdrd, EC 1.8.4.13, 1.8.4.14
   Reduced thioredoxin + L Methionine S oxide -> H2O + L-Methionine + Oxidized thioredoxin  (cytosol)
   Genes: WP_025742045.1

10. Tryptophanase  L cysteine, EC 4.4.1.1, 4.4.1.28, 4.4.1.8
   L-Cysteine + H2O -> H+ + Hydrogen sulfide + Ammonium + Pyruvate  (cytosol)
   Genes: WP_025741987.1